MapMan bin: tetrapyrrole synthesis > magnesium chelatase;tetrapyrrole synthesis > glu-tRNA synthetase
Species: Chlamydomonas reinhardtii
Database: MapMan bin assignment (MapMan 3, JGI v5.5)
Parent bin: tetrapyrrole synthesis > magnesium chelatase;tetrapyrrole synthesis

Genes assigned to this bin (5):
- CHLRE_05g242000v5 (uncharacterized protein)
- CHLRE_06g306300v5 (uncharacterized protein)
- CHLRE_07g325500v5 (uncharacterized protein)
- CHLRE_11g477625v5 (uncharacterized protein)
- CHLRE_12g510800v5 (uncharacterized protein)
